Organism: Gossypium hirsutum
Source: MapMan bin assignment (PLAZA 5.0)

Genes assigned to this bin (6):
Gohir.D11G213400, Gohir.D12G079000, Gohir.A02G146900, Gohir.A11G209600, Gohir.D03G033600, Gohir.A12G082000

MapMan bin: Carbohydrate metabolism > gluconeogenesis > phosphoenolpyruvate carboxykinase
Identifier: 3.10.1
Parent bin: Carbohydrate metabolism > gluconeogenesis
